Phosphatidylethanolamine biosynthesis in Aminivibrio pyruvatiphilus

Class: Phospholipid metabolism. Proteins placed by automatic annotation (unreviewed entries).

Sub-pathway: phosphatidylethanolamine from CDP-diacylglycerol
Step 2 of 2: phosphatidylserine decarboxylase (EC 4.1.1.65). Genes: psd (C8D99_12517, A0A4R8M155)
  a 1,2-diacyl-sn-glycero-3-phospho-L-serine + H(+) = a 1,2-diacyl-sn-glycero-3-phosphoethanolamine + CO2 [RHEA:20828]
